Ether lipid metabolism - Thauera sinica
KEGG pathway thk00565
Organism: Thauera sinica (Prokaryotes > Bacteria > Betaproteobacteria > Thauera)
Genes are placed on KEGG's reference pathway by orthology. The organism may not use every step.
Class: Metabolism > Lipid metabolism

Reactions
O-1-Alk-1-enyl-2-acyl-sn-glycero-3-phosphoethanolamine => 1-(1-Alkenyl)-sn-glycero-3-phosphoethanolamine. O-1-Alk-1-enyl-2-acyl-sn-glycero-3-phosphoethanolamine + H2O <=> 1-(1-Alkenyl)-sn-glycero-3-phosphoethanolamine + Carboxylate (R07379, EC 3.1.1.4). Catalysed by phospholipase A1/A2: CCZ27_03070.
1-Radyl-2-acyl-sn-glycero-3-phosphocholine => 1-Organyl-2-lyso-sn-glycero-3-phosphocholine. 1-Radyl-2-acyl-sn-glycero-3-phosphocholine + H2O <=> 1-Organyl-2-lyso-sn-glycero-3-phosphocholine + Carboxylate (R07387, EC 3.1.1.4). Catalysed by phospholipase A1/A2: CCZ27_03070.
